Pentose phosphate pathway in Histophilus somni 2336

Genome GCF_000019405.1 (Gammaproteobacteria); 8 of 8 orthologous groups present.

- Zwf, Glucose-6-phosphate dehydrogenase (COG0364; EC 1.1.1.49): HSM_RS09345 (WP_011609796.1, 496 aa)
  D-glucose 6-phosphate + NADP(+) = 6-phospho-D-glucono-1,5-lactone + NADPH + H(+)
- Pgl, 6-phosphogluconolactonase (COG0363; EC 3.1.1.31): HSM_RS07750 (WP_012340645.1, 268 aa), HSM_RS09350 (WP_012340912.1, 234 aa)
  6-phospho-D-glucono-1,5-lactone + H2O = 6-phospho-D-gluconate + H(+)
- Gnd, 6-phosphogluconate dehydrogenase (COG0362; EC 1.1.1.44): HSM_RS09360 (WP_012340914.1, 484 aa)
  6-phospho-D-gluconate + NADP(+) = D-ribulose 5-phosphate + CO2 + NADPH
- Rpe, Ribulose-5-phosphate 3-epimerase (COG0036; EC 5.1.3.1): HSM_RS00210 (WP_011608328.1, 228 aa), HSM_RS02845 (WP_012341392.1, 228 aa), HSM_RS10060 (WP_012341026.1, 236 aa)
  D-ribulose 5-phosphate = D-xylulose 5-phosphate
- RpiA, Ribose 5-phosphate isomerase A (COG0120; EC 5.3.1.6): HSM_RS10350 (WP_012341063.1, 219 aa)
  aldehydo-D-ribose 5-phosphate = D-ribulose 5-phosphate
- RpiB, Ribose 5-phosphate isomerase B (COG0698; EC 5.3.1.6): HSM_RS02855 (WP_012341394.1, 157 aa)
  aldehydo-D-ribose 5-phosphate = D-ribulose 5-phosphate
- TktA, Transketolase (COG0021; EC 2.2.1.1): HSM_RS08570 (WP_012340792.1, 668 aa)
  D-sedoheptulose 7-phosphate + D-glyceraldehyde 3-phosphate = aldehydo-D-ribose 5-phosphate + D-xylulose 5-phosphate
- TalB, Transaldolase (COG0176; EC 2.2.1.2): HSM_RS00375 (WP_012341545.1, 317 aa)
  D-sedoheptulose 7-phosphate + D-glyceraldehyde 3-phosphate = D-erythrose 4-phosphate + beta-D-fructose 6-phosphate
